One subsystem of AGORA2 Escherichia coli ERR2221318, a genome-scale metabolic model of Escherichia coli ERR2221318, version 2.01: 16 reactions and 19 genes.

reaction | equation | compartment | EC | gene rule | PMID
arabinose-5-phosphate isomerase | D-ribulose 5-phosphate(2-) <-> D-Arabinose 5-phosphate | cytosol | 5.3.1.13 | ERR2221318.contigs.RAST.CDS.2919 or ERR2221318.contigs.RAST.CDS.1082 or ERR2221318.contigs.RAST.CDS.3194 | -
altronate hydrolase | D-Altronate -> 2-Dehydro-3-deoxy-D-gluconate + H2O | cytosol | 4.2.1.7 | ERR2221318.contigs.RAST.CDS.3021 | -
2-dehydro-3-deoxygluconokinase | 2-Dehydro-3-deoxy-D-gluconate + ATP -> 2-Dehydro-3-deoxy-D-gluconate 6-phosphate + ADP + H+ | cytosol | 2.7.1.178, 2.7.1.45 | ERR2221318.contigs.RAST.CDS.2703 | -
L-arabinose isomerase | L-arabinose <-> L-Ribulose | cytosol | 5.3.1.4 | ERR2221318.contigs.RAST.CDS.1975 | -
glucuronate isomerase (D-glucuronate) | D-glucuronate <-> D-Fructuronate | cytosol | 5.3.1.12 | ERR2221318.contigs.RAST.CDS.3020 | -
Mannonate oxidoreductase | D-Mannonate + NAD+ <-> D-Fructuronate + H+ + NADH | cytosol | 1.1.1.57 | ERR2221318.contigs.RAST.CDS.4396 or ERR2221318.contigs.RAST.CDS.3116 or ERR2221318.contigs.RAST.CDS.586 or ERR2221318.contigs.RAST.CDS.3115 | -
glucuronate isomerase (D-galacturonate) | D-Galacturonate <-> D-Tagaturonate | cytosol | 5.3.1.12 | ERR2221318.contigs.RAST.CDS.3020 | -
tagaturonate reductase | D-Altronate + NAD+ <-> H+ + NADH + D-Tagaturonate | cytosol | 1.1.1.58 | ERR2221318.contigs.RAST.CDS.4372 | -
3-keto-L-gulonate 6-phosphate decarboxylase | 3-keto-L-gulonate-6-phosphate + H+ -> CO2 + L-Xylulose 5-phosphate | cytosol | 4.1.1.85 | ERR2221318.contigs.RAST.CDS.2251 | -
L-ribulose-5-phosphate 3-epimerase | L-Ribulose 5-phosphate <-> L-Xylulose 5-phosphate | cytosol | 5.1.3.22, 5.-.-.- | ERR2221318.contigs.RAST.CDS.2250 | -
D-mannonate hydrolyase | D-Mannonate -> 2-Dehydro-3-deoxy-D-gluconate + H2O | cytosol | 4.2.1.8 | ERR2221318.contigs.RAST.CDS.587 | -
L-ribulose-phosphate 4-epimerase | L-Ribulose 5-phosphate <-> D-xylulose 5-phosphate(2-) | cytosol | 5.1.3.4 | ERR2221318.contigs.RAST.CDS.1974 | -
Rhamnulokinase | ATP + L-xylulose <-> ADP + H+ + L-Xylulose 1-phosphate | cytosol | 2.7.1.5 | ERR2221318.contigs.RAST.CDS.1478 | -
xylose isomerase | aldehydo-D-xylose <-> D-xylulose | cytosol | 5.3.1.5 | ERR2221318.contigs.RAST.CDS.2747 | -
3-Dehydro-L-gulonate:NAD+ 2-oxidoreductase | 3-dehydro-L-gulonate + NADP+ <-> (4R,5S)-4,5,6-trihydroxy-2,3-dioxohexanoate + H+ + NADPH | cytosol | 1.1.1.130 | ERR2221318.contigs.RAST.CDS.2757 | -
2,3 dioxo-L-gulonate reductase | (4R,5S)-4,5,6-trihydroxy-2,3-dioxohexanoate + H+ + NADH -> 3-dehydro-L-gulonate + NAD+ | cytosol | 1.1.1.- | ERR2221318.contigs.RAST.CDS.2757 | -

Genes: ERR2221318.contigs.RAST.CDS.2757, ERR2221318.contigs.RAST.CDS.2919, ERR2221318.contigs.RAST.CDS.1082, ERR2221318.contigs.RAST.CDS.3194, ERR2221318.contigs.RAST.CDS.3021, ERR2221318.contigs.RAST.CDS.1975, ERR2221318.contigs.RAST.CDS.2703, ERR2221318.contigs.RAST.CDS.3020, ERR2221318.contigs.RAST.CDS.2251, ERR2221318.contigs.RAST.CDS.4396, ERR2221318.contigs.RAST.CDS.3116, ERR2221318.contigs.RAST.CDS.586, ERR2221318.contigs.RAST.CDS.3115, ERR2221318.contigs.RAST.CDS.587, ERR2221318.contigs.RAST.CDS.2250, ERR2221318.contigs.RAST.CDS.1974, ERR2221318.contigs.RAST.CDS.1478, ERR2221318.contigs.RAST.CDS.4372, ERR2221318.contigs.RAST.CDS.2747

Subsystem: Pentose and glucuronate interconversions